Protein homeostasis > ubiquitin-proteasome system > ubiquitin-fold protein conjugation > ubiquitin conjugation (ubiquitylation) > ubiquitin-ligase E3 activities > U-Box E3 ligase activities > bifunctional co-chaperone and E3 ubiquitin ligase (CHIP)
Zoysia japonica ssp. nagirizaki, MapMan bin assignment (PLAZA 5.0)

Identifier: 19.2.2.1.4.2.3
Parent bin: Protein homeostasis > ubiquitin-proteasome system > ubiquitin-fold protein conjugation > ubiquitin conjugation (ubiquitylation) > ubiquitin-ligase E3 activities > U-Box E3 ligase activities

Genes assigned to this bin (1):
- Zjn_sc00150.1.g00150.1.sm.mkhc
